# Sulfur relay system - Aethina tumida (small hive beetle)
KEGG pathway atd04122
Organism: Aethina tumida (small hive beetle) (Eukaryotes > Animals > Insects > Coleoptera)
Genes are placed on KEGG's reference pathway by orthology. The organism may not use every step.
Class: Genetic Information Processing > Folding, sorting and degradation

Ubiquitin and ubiquitin-like proteins (Ubls) are signalling messengers that control many cellular functions, such as cell proliferation, apoptosis, and DNA repair. It is suggested that Ub-protein modification evolved from prokaryotic sulfurtransfer systems. Molybdenum cofactor (Moco) and thiamin are sulfur-containing cofactors whose biosynthesis includes a key sulfur transfer step that uses unique sulfur carrier proteins, MoaD and ThiS. Ubiquitin, MoaD, and ThiS are all structurally related proteins whose C-termini are activated through adenylation by homologous E1-like enzymes. s2T biosynthesis may share similar chemistry with Moco and thiamin synthesis. In Saccharomyces cerevisiae, Urm1 and Uba4 function as part of a ubl protein conjugation system, though they have sequence homology to bacterial sulfur-transfer enzymes and the ability to function in sulfur transfer.

## Interactions and regulation (reference wiring, genes placed by orthology)
* Key: -> activation, -| inhibition, => induced expression, =| repressed expression, --- binding, -+- dissociation, ..> indirect effect, -/- lost interaction, ... state change.
* Ctu1 -> Ctu2
* Nfs1 -> Uba4
* Urm1 -> Uba4
* Mocs2B/109606085 [MOCS2B] --- Uba4; Mocs2A

## Genes
* Mocs2B (109594771): molybdopterin synthase catalytic subunit 1 [K03635; EC 2.8.1.12]
* 109606085: molybdopterin synthase catalytic subunit [K03635; EC 2.8.1.12]
* Nfs1 (109594288): cysteine desulfurase, mitochondrial [K04487; EC 2.8.1.7]
* Uba4 (109603423): adenylyltransferase and sulfurtransferase MOCS3-like isoform X2 [K11996; EC 2.7.7.80, 2.8.1.11]
* Urm1 (109594074): ubiquitin-related modifier 1 [K12161]
* Ctu1 (109597655): cytoplasmic tRNA 2-thiolation protein 1 [K14168; EC 2.7.7.-]
* Ctu2 (109604529): cytoplasmic tRNA 2-thiolation protein 2 [K14169]
* Mocs2A (109594783): molybdopterin synthase sulfur carrier subunit [K21232]
